EMBL GEMs Cellulomonas gilvus ATCC 13127: Glycerophospholipid metabolism
Organism: Cellulomonas gilvus ATCC 13127
78 reactions and 10 genes.
The model file names no subsystems; reactions are grouped by the subsystem or pathway that their identifiers have in BiGG, VMH, KEGG or MetaCyc, so a group may be only a fragment of its pathway.

1. Diacylglycerol kinase (n-C12:0) (DAGK120)
   1,2-Diacyl-sn-glycerol (didodecanoyl, n-C12:0) + ATP → ADP + H+ + 1,2-didodecanoyl-sn-glycerol 3-phosphate  (cytosol)
   Genes: WP_013884758.1

2. CDP-diacylglycerol synthetase (n-C12:0) (DASYN120), EC 2.7.7.41
   CTP + H+ + 1,2-didodecanoyl-sn-glycerol 3-phosphate → CDP-1,2-didodecanoylglycerol + Diphosphate  (cytosol)

3. Phosphatidylglycerol synthase (n-C12:0) (PGSA120), EC 2.7.8.5
   CDP-1,2-didodecanoylglycerol + Glycerol 3-phosphate → CMP + H+ + Phosphatidylglycerophosphate (didodecanoyl, n-C12:0)  (cytosol)

4. Diacylglycerol kinase (n-C14:0) (DAGK140)
   1,2-Diacyl-sn-glycerol (ditetradecanoyl, n-C14:0) + ATP → ADP + H+ + 1,2-ditetradecanoyl-sn-glycerol 3-phosphate  (cytosol)
   Genes: WP_013884758.1

5. CDP-diacylglycerol synthetase (n-C14:0) (DASYN140), EC 2.7.7.41
   CTP + H+ + 1,2-ditetradecanoyl-sn-glycerol 3-phosphate → CDP-1,2-ditetradecanoylglycerol + Diphosphate  (cytosol)

6. Phosphatidylglycerol synthase (n-C14:0) (PGSA140)
   CDP-1,2-ditetradecanoylglycerol + Glycerol 3-phosphate → CMP + H+ + Phosphatidylglycerophosphate (ditetradecanoyl, n-C14:0)  (cytosol)

7. Diacylglycerol kinase (n-C14:1) (DAGK141)
   1,2-Diacyl-sn-glycerol (ditetradec-7-enoyl, n-C14:1) + ATP → ADP + H+ + 1,2-ditetradec-7-enoyl-sn-glycerol 3-phosphate  (cytosol)
   Genes: WP_013884758.1

8. CDP-diacylglycerol synthetase (n-C14:1) (DASYN141), EC 2.7.7.41
   CTP + H+ + 1,2-ditetradec-7-enoyl-sn-glycerol 3-phosphate → CDP-1,2-ditetradec-7-enoylglycerol + Diphosphate  (cytosol)

9. Phosphatidylglycerol synthase (n-C14:1) (PGSA141)
   CDP-1,2-ditetradec-7-enoylglycerol + Glycerol 3-phosphate → CMP + H+ + Phosphatidylglycerophosphate (ditetradec-7-enoyl, n-C14:1)  (cytosol)

10. Lysophospholipase L2 (2-acylglycerophosphoglycerol, n-C12:0) (LPLIPAL2G120)
   2-Acyl-sn-glycero-3-phosphoglycerol (n-C12:0) + H2O → Dodecanoate (n-C12:0) + Glycerophosphoglycerol + H+  (cytosol)
   Genes: WP_013882326.1

11. 2-acyl-glycerophospho-ethanolamine acyltransferase (n-C12:0) (2AGPEAT120)
   2-Acyl-sn-glycero-3-phosphoethanolamine (n-C12:0) + ATP + Dodecanoate (n-C12:0) → AMP + Phosphatidylethanolamine (didodecanoyl, n-C12:0) + Diphosphate  (cytosol)
   Genes: WP_041574839.1

12. 2-acyl-glycerophospho-glycerol acyltransferase (n-C12:0) (2AGPGAT120)
   2-Acyl-sn-glycero-3-phosphoglycerol (n-C12:0) + ATP + Dodecanoate (n-C12:0) → AMP + Phosphatidylglycerol (didodecanoyl, n-C12:0) + Diphosphate  (cytosol)
   Genes: WP_041574839.1

13. Glycerophosphodiester phosphodiesterase (Glycerophosphoglycerol) (GPDDA4), EC 3.1.4.46
   Glycerophosphoglycerol + H2O → Glycerol + Glycerol 3-phosphate + H+  (cytosol)

14. Glycerol-3-phosphate acyltransferase (C12:0) (G3PAT120), EC 2.3.1.15
   Dodecanoyl-ACP (n-C12:0ACP) + Glycerol 3-phosphate → 1-dodecanoyl-sn-glycerol 3-phosphate + Acyl carrier protein  (cytosol)

15. 1-tetradecanoyl-sn-glycerol 3-phosphate O-acyltransferase (n-C12:0) (AGPAT120), EC 2.3.1.51
   1-dodecanoyl-sn-glycerol 3-phosphate + Dodecanoyl-ACP (n-C12:0ACP) → Acyl carrier protein + 1,2-didodecanoyl-sn-glycerol 3-phosphate  (cytosol)

16. Glycerol-3-phosphate acyltransferase (C14:0) (G3PAT140), EC 2.3.1.15
   Glycerol 3-phosphate + Myristoyl-ACP (n-C14:0ACP) → 1-tetradecanoyl-sn-glycerol 3-phosphate + Acyl carrier protein  (cytosol)

17. 1-tetradecanoyl-sn-glycerol 3-phosphate O-acyltransferase (n-C14:0) (AGPAT140), EC 2.3.1.51
   1-tetradecanoyl-sn-glycerol 3-phosphate + Myristoyl-ACP (n-C14:0ACP) → Acyl carrier protein + 1,2-ditetradecanoyl-sn-glycerol 3-phosphate  (cytosol)

18. Glycerol-3-phosphate acyltransferase (C14:1) (G3PAT141), EC 2.3.1.15
   Glycerol 3-phosphate + Cis-tetradec-7-enoyl-[acyl-carrier protein] (n-C14:1) → 1-tetradec-7-enoyl-sn-glycerol 3-phosphate + Acyl carrier protein  (cytosol)

19. 1-tetradec-7-enoyl-sn-glycerol 3-phosphate O-acyltransferase (n-C14:1) (AGPAT141), EC 2.3.1.51
   1-tetradec-7-enoyl-sn-glycerol 3-phosphate + Cis-tetradec-7-enoyl-[acyl-carrier protein] (n-C14:1) → Acyl carrier protein + 1,2-ditetradec-7-enoyl-sn-glycerol 3-phosphate  (cytosol)

20. Glycerol-3-phosphate acyltransferase (C16:0) (G3PAT160), EC 2.3.1.15
   Glycerol 3-phosphate + Palmitoyl-ACP (n-C16:0ACP) → 1-hexadecanoyl-sn-glycerol 3-phosphate + Acyl carrier protein  (cytosol)

21. 1-hexadecanoyl-sn-glycerol 3-phosphate O-acyltransferase (n-C16:0) (AGPAT160), EC 2.3.1.51
   1-hexadecanoyl-sn-glycerol 3-phosphate + Palmitoyl-ACP (n-C16:0ACP) → Acyl carrier protein + 1,2-dihexadecanoyl-sn-glycerol 3-phosphate  (cytosol)
   Genes: WP_013883472.1 or WP_013883690.1

22. CDP-diacylglycerol synthetase (n-C16:0) (DASYN160), EC 2.7.7.41
   CTP + H+ + 1,2-dihexadecanoyl-sn-glycerol 3-phosphate → CDP-1,2-dihexadecanoylglycerol + Diphosphate  (cytosol)
   Genes: WP_013884112.1

23. Phosphatidylglycerol synthase (n-C16:0) (PGSA160), EC 2.7.8.5
   CDP-1,2-dihexadecanoylglycerol + Glycerol 3-phosphate → CMP + H+ + Phosphatidylglycerophosphate (dihexadecanoyl, n-C16:0)  (cytosol)
   Genes: WP_013883732.1 or WP_013884073.1

24. Glycerol-3-phosphate acyltransferase (C16:1) (G3PAT161), EC 2.3.1.15
   Glycerol 3-phosphate + Cis-hexadec-9-enoyl-[acyl-carrier protein] (n-C16:1) → 1-hexadec-9-enoyl-sn-glycerol 3-phosphate + Acyl carrier protein  (cytosol)

25. 1-hexadec-7-enoyl-sn-glycerol 3-phosphate O-acyltransferase (n-C16:1) (AGPAT161), EC 2.3.1.51
   1-hexadec-9-enoyl-sn-glycerol 3-phosphate + Cis-hexadec-9-enoyl-[acyl-carrier protein] (n-C16:1) → Acyl carrier protein + 1,2-dihexadec-9-enoyl-sn-glycerol 3-phosphate  (cytosol)
   Genes: WP_013883690.1

26. CDP-diacylglycerol synthetase (n-C16:1) (DASYN161), EC 2.7.7.41
   CTP + H+ + 1,2-dihexadec-9-enoyl-sn-glycerol 3-phosphate → CDP-1,2-dihexadec-9-enoylglycerol + Diphosphate  (cytosol)

27. Phosphatidylglycerol synthase (n-C16:1) (PGSA161), EC 2.7.8.5
   CDP-1,2-dihexadec-9-enoylglycerol + Glycerol 3-phosphate → CMP + H+ + Phosphatidylglycerophosphate (dihexadec-9-enoyl, n-C16:1)  (cytosol)

28. Glycerol-3-phosphate acyltransferase (C18:0) (G3PAT180), EC 2.3.1.15
   Glycerol 3-phosphate + Octadecanoyl-ACP (n-C18:0ACP) → 1-octadecanoyl-sn-glycerol 3-phosphate + Acyl carrier protein  (cytosol)

29. 1-octadecanoyl-sn-glycerol 3-phosphate O-acyltransferase (n-C18:0) (AGPAT180), EC 2.3.1.51
   1-octadecanoyl-sn-glycerol 3-phosphate + Octadecanoyl-ACP (n-C18:0ACP) → Acyl carrier protein + 1,2-dioctadecanoyl-sn-glycerol 3-phosphate  (cytosol)
   Genes: WP_013883690.1

30. CDP-diacylglycerol synthetase (n-C18:0) (DASYN180), EC 2.7.7.41
   CTP + H+ + 1,2-dioctadecanoyl-sn-glycerol 3-phosphate → CDP-1,2-dioctadecanoylglycerol + Diphosphate  (cytosol)

31. Phosphatidylglycerol synthase (n-C18:0) (PGSA180), EC 2.7.8.5
   CDP-1,2-dioctadecanoylglycerol + Glycerol 3-phosphate → CMP + H+ + Phosphatidylglycerophosphate (dioctadecanoyl, n-C18:0)  (cytosol)

32. Glycerol-3-phosphate acyltransferase (C18:1) (G3PAT181), EC 2.3.1.15
   Glycerol 3-phosphate + Cis-octadec-11-enoyl-[acyl-carrier protein] (n-C18:1) → 1-octadec-11-enoyl-sn-glycerol 3-phosphate + Acyl carrier protein  (cytosol)

33. 1-octadec-7-enoyl-sn-glycerol 3-phosphate O-acyltransferase (n-C18:1) (AGPAT181), EC 2.3.1.51
   1-octadec-11-enoyl-sn-glycerol 3-phosphate + Cis-octadec-11-enoyl-[acyl-carrier protein] (n-C18:1) → Acyl carrier protein + 1,2-dioctadec-11-enoyl-sn-glycerol 3-phosphate  (cytosol)
   Genes: WP_013883690.1

34. CDP-diacylglycerol synthetase (n-C18:1) (DASYN181), EC 2.7.7.41
   CTP + H+ + 1,2-dioctadec-11-enoyl-sn-glycerol 3-phosphate → CDP-1,2-dioctadec-11-enoylglycerol + Diphosphate  (cytosol)

35. Phosphatidylglycerol synthase (n-C18:1) (PGSA181), EC 2.7.8.5
   CDP-1,2-dioctadec-11-enoylglycerol + Glycerol 3-phosphate → CMP + H+ + Phosphatidylglycerophosphate (dioctadec-11-enoyl, n-C18:1)  (cytosol)

36. Glycerol-3-phosphate dehydrogenase (NAD) (G3PD1), EC 1.1.1.94
   Glycerol 3-phosphate + NAD+ ⇌ Dihydroxyacetone phosphate + H+ + NADH  (cytosol)
   Genes: WP_013882336.1 or WP_013883190.1

37. Lysophospholipase L2 (2-acylglycerophosphoglycerol, n-C14:0) (LPLIPAL2G140)
   2-Acyl-sn-glycero-3-phosphoglycerol (n-C14:0) + H2O → Glycerophosphoglycerol + H+ + Tetradecanoate (n-C14:0)  (cytosol)
   Genes: WP_013882326.1

38. 2-acyl-glycerophospho-ethanolamine acyltransferase (n-C14:0) (2AGPEAT140)
   2-Acyl-sn-glycero-3-phosphoethanolamine (n-C14:0) + ATP + Tetradecanoate (n-C14:0) → AMP + Phosphatidylethanolamine (ditetradecanoyl, n-C14:0) + Diphosphate  (cytosol)
   Genes: WP_041574839.1

39. 2-acyl-glycerophospho-glycerol acyltransferase (n-C14:0) (2AGPGAT140)
   2-Acyl-sn-glycero-3-phosphoglycerol (n-C14:0) + ATP + Tetradecanoate (n-C14:0) → AMP + Phosphatidylglycerol (ditetradecanoyl, n-C14:0) + Diphosphate  (cytosol)
   Genes: WP_041574839.1

40. Lysophospholipase L2 (2-acylglycerophosphoglycerol, n-C14:1) (LPLIPAL2G141)
   2-Acyl-sn-glycero-3-phosphoglycerol (n-C14:1) + H2O → Glycerophosphoglycerol + H+ + Tetradecenoate (n-C14:1)  (cytosol)
   Genes: WP_013882326.1

41. 2-acyl-glycerophospho-ethanolamine acyltransferase (n-C14:1) (2AGPEAT141)
   2-Acyl-sn-glycero-3-phosphoethanolamine (n-C14:1) + ATP + Tetradecenoate (n-C14:1) → AMP + Phosphatidylethanolamine (ditetradec-7-enoyl, n-C14:1) + Diphosphate  (cytosol)
   Genes: WP_041574839.1

42. 2-acyl-glycerophospho-glycerol acyltransferase (n-C14:1) (2AGPGAT141)
   2-Acyl-sn-glycero-3-phosphoglycerol (n-C14:1) + ATP + Tetradecenoate (n-C14:1) → AMP + Phosphatidylglycerol (ditetradec-7-enoyl, n-C14:1) + Diphosphate  (cytosol)
   Genes: WP_041574839.1

43. Lysophospholipase L2 (2-acylglycerophosphoglycerol, n-C16:0) (LPLIPAL2G160)
   2-Acyl-sn-glycero-3-phosphoglycerol (n-C16:0) + H2O → Glycerophosphoglycerol + H+ + Hexadecanoate (n-C16:0)  (cytosol)
   Genes: WP_013882326.1

44. 2-acyl-glycerophospho-ethanolamine acyltransferase (n-C16:0) (2AGPEAT160), EC 2.3.1.40
   2-Acyl-sn-glycero-3-phosphoethanolamine (n-C16:0) + ATP + Hexadecanoate (n-C16:0) → AMP + Phosphatidylethanolamine (dihexadecanoyl, n-C16:0) + Diphosphate  (cytosol)
   Genes: WP_041574839.1

45. 2-acyl-glycerophospho-glycerol acyltransferase (n-C16:0) (2AGPGAT160)
   2-Acyl-sn-glycero-3-phosphoglycerol (n-C16:0) + ATP + Hexadecanoate (n-C16:0) → AMP + Phosphatidylglycerol (dihexadecanoyl, n-C16:0) + Diphosphate  (cytosol)
   Genes: WP_041574839.1

46. Lysophospholipase L2 (2-acylglycerophosphoglycerol, n-C16:1) (LPLIPAL2G161)
   2-Acyl-sn-glycero-3-phosphoglycerol (n-C16:1) + H2O → Glycerophosphoglycerol + H+ + Hexadecenoate (n-C16:1)  (cytosol)
   Genes: WP_013882326.1

47. 2-acyl-glycerophospho-ethanolamine acyltransferase (n-C16:1) (2AGPEAT161)
   2-Acyl-sn-glycero-3-phosphoethanolamine (n-C16:1) + ATP + Hexadecenoate (n-C16:1) → AMP + Phosphatidylethanolamine (dihexadec-9enoyl, n-C16:1) + Diphosphate  (cytosol)
   Genes: WP_041574839.1

48. 2-acyl-glycerophospho-glycerol acyltransferase (n-C16:1) (2AGPGAT161)
   2-Acyl-sn-glycero-3-phosphoglycerol (n-C16:1) + ATP + Hexadecenoate (n-C16:1) → AMP + Phosphatidylglycerol (dihexadec-9-enoyl, n-C16:1) + Diphosphate  (cytosol)
   Genes: WP_041574839.1

49. Lysophospholipase L2 (2-acylglycerophosphoglycerol, n-C18:0) (LPLIPAL2G180)
   2-Acyl-sn-glycero-3-phosphoglycerol (n-C18:0) + H2O → Glycerophosphoglycerol + H+ + Octadecanoate (n-C18:0)  (cytosol)
   Genes: WP_013882326.1

50. 2-acyl-glycerophospho-ethanolamine acyltransferase (n-C18:0) (2AGPEAT180), EC 2.3.1.40
   2-Acyl-sn-glycero-3-phosphoethanolamine (n-C18:0) + ATP + Octadecanoate (n-C18:0) → AMP + Phosphatidylethanolamine (dioctadecanoyl, n-C18:0) + Diphosphate  (cytosol)
   Genes: WP_041574839.1

51. 2-acyl-glycerophospho-glycerol acyltransferase (n-C18:0) (2AGPGAT180)
   2-Acyl-sn-glycero-3-phosphoglycerol (n-C18:0) + ATP + Octadecanoate (n-C18:0) → AMP + Phosphatidylglycerol (dioctadecanoyl, n-C18:0) + Diphosphate  (cytosol)
   Genes: WP_041574839.1

52. Lysophospholipase L2 (2-acylglycerophosphoglycerol, n-C18:1) (LPLIPAL2G181)
   2-Acyl-sn-glycero-3-phosphoglycerol (n-C18:1) + H2O → Glycerophosphoglycerol + H+ + Octadecenoate (n-C18:1)  (cytosol)
   Genes: WP_013882326.1

53. 2-acyl-glycerophospho-ethanolamine acyltransferase (n-C18:1) (2AGPEAT181)
   2-Acyl-sn-glycero-3-phosphoethanolamine (n-C18:1) + ATP + Octadecenoate (n-C18:1) → AMP + Phosphatidylethanolamine (dioctadec-11-enoyl, n-C18:1) + Diphosphate  (cytosol)
   Genes: WP_041574839.1

54. 2-acyl-glycerophospho-glycerol acyltransferase (n-C18:1) (2AGPGAT181)
   2-Acyl-sn-glycero-3-phosphoglycerol (n-C18:1) + ATP + Octadecenoate (n-C18:1) → AMP + Phosphatidylglycerol (dioctadec-11-enoyl, n-C18:1) + Diphosphate  (cytosol)
   Genes: WP_041574839.1

55. Phosphatidate phosphatase (periplasmic, n-C12:0) (PAPA120pp)
   H2O + 1,2-didodecanoyl-sn-glycerol 3-phosphate → 1,2-Diacyl-sn-glycerol (didodecanoyl, n-C12:0) + Phosphate  (periplasm)

56. Phosphatidate phosphatase (periplasmic, n-C14:0) (PAPA140pp)
   H2O + 1,2-ditetradecanoyl-sn-glycerol 3-phosphate → 1,2-Diacyl-sn-glycerol (ditetradecanoyl, n-C14:0) + Phosphate  (periplasm)

57. Phosphatidate phosphatase (periplasmic, n-C14:1) (PAPA141pp)
   H2O + 1,2-ditetradec-7-enoyl-sn-glycerol 3-phosphate → 1,2-Diacyl-sn-glycerol (ditetradec-7-enoyl, n-C14:1) + Phosphate  (periplasm)

58. Phosphatidylglycerol phosphate phosphatase (periplasm, n-C14:0) (PGPP120pp), EC 3.1.3.27
   H2O + Phosphatidylglycerophosphate (didodecanoyl, n-C12:0) → Phosphatidylglycerol (didodecanoyl, n-C12:0) + Phosphate  (periplasm)

59. Phospholipase A1 (phosphatidylglycerol, n-C12:0) (periplasm) (PLIPA1G120pp)
   H2O + Phosphatidylglycerol (didodecanoyl, n-C12:0) → 2-Acyl-sn-glycero-3-phosphoglycerol (n-C12:0) + Dodecanoate (n-C12:0) + H+  (periplasm)

60. Phosphatidylglycerol phosphate phosphatase (periplasm, n-C14:0) (PGPP140pp)
   H2O + Phosphatidylglycerophosphate (ditetradecanoyl, n-C14:0) → Phosphatidylglycerol (ditetradecanoyl, n-C14:0) + Phosphate  (periplasm)

61. Phospholipase A1 (phosphatidylglycerol, n-C14:0) (periplasm) (PLIPA1G140pp)
   H2O + Phosphatidylglycerol (ditetradecanoyl, n-C14:0) → 2-Acyl-sn-glycero-3-phosphoglycerol (n-C14:0) + H+ + Tetradecanoate (n-C14:0)  (periplasm)

62. Phosphatidylglycerol phosphate phosphatase (periplasm, n-C14:1) (PGPP141pp)
   H2O + Phosphatidylglycerophosphate (ditetradec-7-enoyl, n-C14:1) → Phosphatidylglycerol (ditetradec-7-enoyl, n-C14:1) + Phosphate  (periplasm)

63. Phospholipase A1 (phosphatidylglycerol, n-C14:1) (periplasm) (PLIPA1G141pp)
   H2O + Phosphatidylglycerol (ditetradec-7-enoyl, n-C14:1) → 2-Acyl-sn-glycero-3-phosphoglycerol (n-C14:1) + H+ + Tetradecenoate (n-C14:1)  (periplasm)

64. Phosphatidylglycerol phosphate phosphatase (periplasm, n-C16:0) (PGPP160pp), EC 3.1.3.27
   H2O + Phosphatidylglycerophosphate (dihexadecanoyl, n-C16:0) → Phosphatidylglycerol (dihexadecanoyl, n-C16:0) + Phosphate  (periplasm)

65. Phospholipase A1 (phosphatidylglycerol, n-C16:0) (periplasm) (PLIPA1G160pp)
   H2O + Phosphatidylglycerol (dihexadecanoyl, n-C16:0) → 2-Acyl-sn-glycero-3-phosphoglycerol (n-C16:0) + H+ + Hexadecanoate (n-C16:0)  (periplasm)

66. Phosphatidylglycerol phosphate phosphatase (periplasm, n-C16:1) (PGPP161pp), EC 3.1.3.27
   H2O + Phosphatidylglycerophosphate (dihexadec-9-enoyl, n-C16:1) → Phosphatidylglycerol (dihexadec-9-enoyl, n-C16:1) + Phosphate  (periplasm)

67. Phospholipase A1 (phosphatidylglycerol, n-C16:1) (periplasm) (PLIPA1G161pp)
   H2O + Phosphatidylglycerol (dihexadec-9-enoyl, n-C16:1) → 2-Acyl-sn-glycero-3-phosphoglycerol (n-C16:1) + H+ + Hexadecenoate (n-C16:1)  (periplasm)

68. Phosphatidylglycerol phosphate phosphatase (periplasm, n-C18:0) (PGPP180pp), EC 3.1.3.27
   H2O + Phosphatidylglycerophosphate (dioctadecanoyl, n-C18:0) → Phosphatidylglycerol (dioctadecanoyl, n-C18:0) + Phosphate  (periplasm)

69. Phospholipase A1 (phosphatidylglycerol, n-C18:0) (periplasm) (PLIPA1G180pp)
   H2O + Phosphatidylglycerol (dioctadecanoyl, n-C18:0) → 2-Acyl-sn-glycero-3-phosphoglycerol (n-C18:0) + H+ + Octadecanoate (n-C18:0)  (periplasm)

70. Phosphatidylglycerol phosphate phosphatase (periplasm, n-C18:1) (PGPP181pp), EC 3.1.3.27
   H2O + Phosphatidylglycerophosphate (dioctadec-11-enoyl, n-C18:1) → Phosphatidylglycerol (dioctadec-11-enoyl, n-C18:1) + Phosphate  (periplasm)

71. Phospholipase A1 (phosphatidylglycerol, n-C18:1) (periplasm) (PLIPA1G181pp)
   H2O + Phosphatidylglycerol (dioctadec-11-enoyl, n-C18:1) → 2-Acyl-sn-glycero-3-phosphoglycerol (n-C18:1) + H+ + Octadecenoate (n-C18:1)  (periplasm)

72. Phospholipase A1 (phosphatidylethanolamine, n-C12:0) (periplasm) (PLIPA1E120pp)
   H2O + Phosphatidylethanolamine (didodecanoyl, n-C12:0) → 2-Acyl-sn-glycero-3-phosphoethanolamine (n-C12:0) + Dodecanoate (n-C12:0) + H+  (periplasm)

73. Phospholipase A1 (phosphatidylethanolamine, n-C14:0) (periplasm) (PLIPA1E140pp)
   H2O + Phosphatidylethanolamine (ditetradecanoyl, n-C14:0) → 2-Acyl-sn-glycero-3-phosphoethanolamine (n-C14:0) + H+ + Tetradecanoate (n-C14:0)  (periplasm)

74. Phospholipase A1 (phosphatidylethanolamine, n-C14:1) (periplasm) (PLIPA1E141pp)
   H2O + Phosphatidylethanolamine (ditetradec-7-enoyl, n-C14:1) → 2-Acyl-sn-glycero-3-phosphoethanolamine (n-C14:1) + H+ + Tetradecenoate (n-C14:1)  (periplasm)

75. Phospholipase A1 (phosphatidylethanolamine, n-C16:0) (periplasm) (PLIPA1E160pp), EC 3.1.1.32
   H2O + Phosphatidylethanolamine (dihexadecanoyl, n-C16:0) → 2-Acyl-sn-glycero-3-phosphoethanolamine (n-C16:0) + H+ + Hexadecanoate (n-C16:0)  (periplasm)

76. Phospholipase A1 (phosphatidylethanolamine, n-C16:1) (periplasm) (PLIPA1E161pp)
   H2O + Phosphatidylethanolamine (dihexadec-9enoyl, n-C16:1) → 2-Acyl-sn-glycero-3-phosphoethanolamine (n-C16:1) + H+ + Hexadecenoate (n-C16:1)  (periplasm)

77. Phospholipase A1 (phosphatidylethanolamine, n-C18:0) (periplasm) (PLIPA1E180pp), EC 3.1.1.32
   H2O + Phosphatidylethanolamine (dioctadecanoyl, n-C18:0) → 2-Acyl-sn-glycero-3-phosphoethanolamine (n-C18:0) + H+ + Octadecanoate (n-C18:0)  (periplasm)

78. Phospholipase A1 (phosphatidylethanolamine, n-C18:1) (periplasm) (PLIPA1E181pp)
   H2O + Phosphatidylethanolamine (dioctadec-11-enoyl, n-C18:1) → 2-Acyl-sn-glycero-3-phosphoethanolamine (n-C18:1) + H+ + Octadecenoate (n-C18:1)  (periplasm)

Genes: WP_041574839.1, WP_013883472.1, WP_013883690.1, WP_013884758.1, WP_013884112.1, WP_013882336.1, WP_013883190.1, WP_013882326.1, WP_013883732.1, WP_013884073.1